Taurine and hypotaurine metabolism in Enterocloster aldenensis
Subsystem of 358742.4 (emmamglass/ProbioticsAndWomensHealth), a genome-scale metabolic model of Enterocloster aldenensis. It holds 3 reactions and 7 genes.
The model file names no subsystems; reactions are grouped by the subsystem or pathway that their identifiers have in BiGG, VMH, KEGG or MetaCyc, so a group may be only a fragment of its pathway.
The model names genes by KEGG entries, such as csci:HDCHBGLK_02912. These are probably homologs, not this organism's own genes.

- ATP + Acetate <=> Acetylphosphate + ADP in the cytosol. Acetate Kinase (Ec:2.7.2.1) (EC 2.7.2.15), encoded by csci:HDCHBGLK_02912 or csh:Closa_1894.
- Phosphate + Acetyl-CoA <=> CoA + Acetylphosphate in the cytosol. Acetyl-Coa:Phosphate Acetyltransferase (EC 2.3.1.8), encoded by rtg:NCTC13098_06494 or spat:A0O21_06450 or lacy:A4V08_24205 or cbol:CGC65_15645.
- (5-L-Glutamyl)-peptide + Taurine <=> 5-Glutamyl-taurine + Peptide in the cytosol. (5-L-Glutamyl)-Peptide:Taurine 5-Glutamyltransferase (EC 2.3.2.2), encoded by hpaz:K756_11830.

Genes: csci:HDCHBGLK_02912, csh:Closa_1894, rtg:NCTC13098_06494, spat:A0O21_06450, lacy:A4V08_24205, cbol:CGC65_15645, hpaz:K756_11830